A KEGG organism pathway
Organism: Globicatella sanguinis (Prokaryotes > Bacteria > Bacilli > Globicatella)
Derived from the reference map by orthology, which does not show that the pathway is active here.
Only part of this genome's gene assignments is listed here.

[Reactions]
  3-[(3aS,4S,5R,7aS)-5-Hydroxy-7a-methyl-1-oxooctahydro-1H-inden-4-yl]-3-oxopropanoyl-CoA => Acetyl-CoA + (3aS,4S,5R,7aS)-5-Hydroxy-7a-methyl-1-oxooctahydro-1H-indene-4-carboxyl-CoA. 3-[(3aS,4S,5R,7aS)-5-Hydroxy-7a-methyl-1-oxooctahydro-1H-inden-4-yl]-3-oxopropanoyl-CoA + CoA <=> (3aS,4S,5R,7aS)-5-Hydroxy-7a-methyl-1-oxooctahydro-1H-indene-4-carboxyl-CoA + Acetyl-CoA (R13479, EC 2.3.1.16). Catalysed by acetyl-CoA acyltransferase: CYJ72_006395.
  9-Carboxy-6-methyl-3,7-dioxononanoyl-CoA => Acetyl-CoA + 7-Carboxy-4-methyl-5-oxoheptanoyl-CoA. 9-Carboxy-6-methyl-3,7-dioxononanoyl-CoA + CoA <=> 7-Carboxy-4-methyl-5-oxoheptanoyl-CoA + Acetyl-CoA (R13483, EC 2.3.1.16). Catalysed by acetyl-CoA acyltransferase: CYJ72_006395.
  3,24-Dioxocholest-4-en-26-oyl-CoA => Propanoyl-CoA + 3-Oxochol-4-en-24-oyl-CoA. 3,24-Dioxocholest-4-en-26-oyl-CoA + CoA <=> 3-Oxochol-4-en-24-oyl-CoA + Propanoyl-CoA (R13467, EC 2.3.1.16). Catalysed by acetyl-CoA acyltransferase: CYJ72_006395.
  3,22-Dioxochol-4-en-24-oyl-CoA => Acetyl-CoA + 3-Oxopregnene-20-carboxyl-CoA. 3,22-Dioxochol-4-en-24-oyl-CoA + CoA <=> 3-Oxopregnene-20-carboxyl-CoA + Acetyl-CoA (R13471, EC 2.3.1.16). Catalysed by acetyl-CoA acyltransferase: CYJ72_006395.

Name of this pathway: Steroid degradation - Globicatella sanguinis
KEGG pathway gsg00984
Class: Metabolism > Xenobiotics biodegradation and metabolism
